Neuroactive ligand signaling - Conger conger (European conger)
KEGG pathway ccog04082
Organism: Conger conger (European conger) (Eukaryotes > Animals > Fishes > other Teleostei)
Derived from the reference map by orthology, which does not show that the pathway is active here.
Class: Environmental Information Processing > Signaling molecules and interaction

Interactions and regulation (reference wiring, genes placed by orthology):
Key: -> activation, -| inhibition, => induced expression, =| repressed expression, --- binding, -+- dissociation, ..> indirect effect, -/- lost interaction, ... state change.
plcb3 group (plcb3, plcb2, plcb1, plcb4a, 133127983 [PLCB]) is linked to prkcba group (prkcba, prkcg, 133122172 [PRKCA], 133114282 [PRKCB]) via Diacylglycerol
L-Glutamate is linked to grm1a group (grm1a, grm5b, grm5a, 133124170 [GRM1]), grm6a/133109692 [GRM4], grin3a group (grin3a, grin3bb, grin2aa, grin2bb, 133129012 [GRIN3B], 133119730 [GRIN2A], 133114600 [GRIN2B], 133122112 [GRIN2C]), gria1a group (gria1a, gria3b, gria4a, 133132295 [GRIA1], 133132268 [GRIA3], 133132276 [GRIA4]), grik1a group (grik1a, grik2, grik3, grik4, grik5, 133107798 [GRIK1], 133132519 [GRIK4], 133136168 [GRIK5]) and slc1a1 group (slc1a1, slc1a2b, slc1a9, slc1a3a, slc1a6, 133130483 [SLC1A1], 133130364 [SLC1A2]) (relation type not given)
grm1a group -> gnas/133138799 [GNAS]
gnas/133138799 [GNAS] -> adcy1a group (adcy1a, adcy2a, adcy2b, adcy3a, adcy5, adcy7, adcy8, 133137554 [ADCY1], 133138321 [ADCY6], 133130254 [ADCY7], 133128458 [ADCY8], 133113914 [ADCY9])
adcy1a group is linked to prkacba group (prkacba, prkacbb, 133114295 [PKA], 133117270 [PKA]) via 3',5'-Cyclic AMP
grm6a/133109692 [GRM4] -> gnb5a group (gnb5a, gnai1, gnb1a, gnb2, gng5, gng7, gngt1, gngt2b, gng12b, gng12a, gng8, 133111366 [GNB5], 133134715 [GNAI], 133138258 [GNAI], 133130128 [GNAO], 133109739 [GNB1], 133123385 [GNB2], si:dkey-204f11.64, si:ch211-286b5.5, 133129810 [GNG5], 133122671 [GNG13], 133114511 [GNG12])
gnb5a group -| adcy2a group (adcy1a, adcy2a, adcy2b, adcy3a, adcy5, adcy7, adcy8, 133137554 [ADCY1], 133138321 [ADCY6], 133130254 [ADCY7], 133128458 [ADCY8], 133113914 [ADCY9], 133128361 [GABRR])
Calcium cation/Sodium cation is linked to grin3a group (relation type not given)
Sodium cation is linked to gria1a group (relation type not given)
L-Adrenaline/L-Noradrenaline is linked to adra1d group (adra1d, adra1ba, adra1aa, 133134885 [ADRA1D], 133125319 [ADRA1B], 133141504 [ADRA1A]), adrb1/adrb2a/133134057 [ADRB2], adra2b group (adra2b, 133118468 [ADRA2A], 133141564 [ADRA2B], 133124617 [ADRA2C], 133135471 [ADRA2C]) and 133111944 [SLC6A2] (relation type not given)
adra2b group -> gnb5a group
gnb5a group -| adcy1a group
adrb1/adrb2a/133134057 [ADRB2] -> gnas/133138799 [GNAS]
L-Adrenaline/L-Noradrenaline is linked to slc18a2/133140928 [SLC18A1_2] (relation type not given)
Sodium cation/Calcium cation is linked to grik1a group (relation type not given)
L-Glutamate is linked to slc17a7a group (slc17a7a, slc17a8, 133122174 [SLC17A6_7_8], 133131452 [SLC17A6_7_8]) (relation type not given)
Histamine is linked to hrh1 and 133111876 [HRH3] (relation type not given)
133111876 [HRH3] -> gnb5a group
Histamine is linked to slc18a2/133140928 [SLC18A1_2] (relation type not given)
4-Aminobutanoate is linked to gabbr1a group (gabbr1a, gabbr2, gabbr1b, 133139197 [GABBR]), gabra5 group (gabra5, gabra2a, gabra1, gabra6b, gabra4, gabrb3, gabrb1, gabrd, gabrg1, gabrg2, gabrzb, gabrz, gabrp, gabrb4, 133128361 [GABRR], 133123465 [GABRA], 133130708 [GABRA], 133132565 [GABRA], 133135837 [GABRA], 133132975 [GABRB], 133134895 [GABRB], 133124178 [GABRG], 133135836 [GABRG]) and slc6a1b group (slc6a1b, slc6a11b, 133118907 [SLC6A1], 133108226 [SLC6A12]) (relation type not given)
gabbr1a group -> gnb5a group
Glycine is linked to glra1 group (glra1, glrbb, glra3, 133130752 [GLRB], 133135216 [GLRA3]) and slc6a5/slc6a9/133130409 [SLC6A5_9] (relation type not given)
Cl- is linked to glra1 group (relation type not given)
4-Aminobutanoate is linked to 133110424 [SLC32A]/si:dkey-126h10.1/133139152 [SLC32A] (relation type not given)
ATP/ADP/UTP is linked to p2ry1 group (p2ry1, p2ry4, p2ry11, si:dkey-78k11.9, 133119360 [P2RY1], 133107478 [P2RY2], 133133233 [P2RY4], 133121345 [P2RY11]) (relation type not given)
ATP is linked to p2ry11/133121345 [P2RY11] (relation type not given)
p2ry11/133121345 [P2RY11] -> gnas/133138799 [GNAS]
Acetylcholine is linked to chrm5a group (chrm5a, 133123542 [CHRM1], 133118330 [CHRM3], 133128138 [CHRM5]), chrm4a/133119339 [CHRM2]/133111657 [CHRM4] and chrna4b group (chrna4b, chrnb2, chrnb5a, 133110148 [CHRNA4], 133134805 [CHRNB2], 133136433 [CHRNB2], 133130305 [CHRNA6]) (relation type not given)
chrm4a/133119339 [CHRM2]/133111657 [CHRM4] -> gnb5a group
Glycine is linked to 133110424 [SLC32A]/si:dkey-126h10.1/133139152 [SLC32A] (relation type not given)
ADP/UDP-glucose is linked to p2ry13/p2ry12 (relation type not given)
p2ry13/p2ry12 -> gnb5a group
ATP is linked to p2rx2 group (p2rx2, p2rx4a, p2rx4b, p2rx5, 133135541 [P2RX3], 133108616 [P2RX5]) (relation type not given)
ATP is linked to 133110489 [ADORA1]/133139477 [ADORA1]/133130748 [ADORA3] (relation type not given)
133110489 [ADORA1]/133139477 [ADORA1]/133130748 [ADORA3] -> gnas/133138799 [GNAS]
Adenosine is linked to adora2aa group (adora2aa, adora2b, 133135752 [ADORA2A], 133107958 [ADORA2B]) (relation type not given)
adora2aa group -> gnb5a group
Sodium cation/Calcium cation is linked to p2rx2 group (relation type not given)
ache is linked to 133118521 [CHAT] via Choline
133118521 [CHAT] is linked to slc18a3a/133118561 [SLC18A3] via Acetylcholine
Sodium cation/Calcium cation is linked to chrna4b group (relation type not given)
pomca -> mc3r
mc3r -> gnas/133138799 [GNAS]
Dopamine is linked to drd1b/133124864 [DRD1], drd6b/drd5a, drd2a group (drd2a, drd2l, 133133031 [DRD2], 133134464 [DRD3], 133119236 [DRD4]) and slc6a3 (relation type not given)
drd2a group -> gnb5a group
gnb5a group -| adcy5
drd6b/drd5a -> gnal group (gnal, gnas, 133137082 [GNAL], 133138799 [GNAS])
gnal group -> adcy5
adcy5 is linked to prkacba group via 3',5'-Cyclic AMP
Dopamine is linked to slc18a2/133140928 [SLC18A1_2] (relation type not given)
agrp -| mc3r
pomca -> ogfrl1 group (ogfrl1, ogfr, oprl1, oprm1, 133110119 [OGFR], 133135823 [OPRD1], 133110126 [OPRL1], 133122891 [OPRM1])
ogfrl1 group -> gnb5a group
tac1/133132972 [TAC1] -> tacr1a
Serotonin is linked to htr2cl1/htr2b, htr4 group (htr4, htr6, 133131526 [HTR4], 133133249 [HTR4], si:dkey-247m21.3), htr1d group (htr1d, htr1b, htr5ab, 133124838 [HTR1], 133129354 [HTR1], 133137717 [HTR1], 133142462 [HTR1], 133117076 [HTR5]), 133127302 [HTR3] and slc6a4a/slc6a4b (relation type not given)
htr1d group -> gnb5a group
htr4 group -> gnas/133138799 [GNAS]
tac1/133132972 [TAC1] -> tacr2
tac3b/tac3a -> tacr3a/133135129 [TACR3]
Sodium cation is linked to 133127302 [HTR3] (relation type not given)
Serotonin is linked to slc18a2/133140928 [SLC18A1_2] (relation type not given)

Genes:
133118521: choline O-acetyltransferase-like [K00623; EC 2.3.1.6]
ache (133124948): (RefSeq) acetylcholinesterase isoform X1 [K01049; EC 3.1.1.7]
133122172: protein kinase C alpha type isoform X1 [K02677; EC 2.7.11.13]
133123542: muscarinic acetylcholine receptor M1-like [K04129]
133119339: muscarinic acetylcholine receptor M2-like [K04130]
133118330: muscarinic acetylcholine receptor M3-like [K04131]
133111657: muscarinic acetylcholine receptor M4 [K04132]
chrm4a (133130830): muscarinic acetylcholine receptor M4 [K04132]
133128138: muscarinic acetylcholine receptor M5 [K04133]
chrm5a (133141074): muscarinic acetylcholine receptor M5 [K04133]
adra1aa (133140653): adrenergic receptor alpha-1A [K04135]
133141504: adrenergic receptor alpha-1A [K04135]
133125319: adrenergic receptor alpha-1B [K04136]
adra1ba (133133250): adrenergic receptor alpha-1B [K04136]
adra1d (133131092): adrenergic receptor alpha-1D [K04137]
133134885: adrenergic receptor alpha-1D [K04137]
133118468: alpha-2A adrenergic receptor-like [K04138]
adra2b (133139982): adrenergic receptor alpha-2B [K04139]
133141564: adrenergic receptor alpha-2B [K04139]
133124617: alpha-2Db adrenergic receptor-like [K04140]
133135471: alpha-2 adrenergic receptor-like [K04140]
adrb1 (133122302): adrenergic receptor beta-1 [K04141]
adrb2a (133125175): adrenergic receptor beta-2 [K04142]
133134057: adrenergic receptor beta-2 [K04142]
133124864: dopamine receptor D1 [K04144]
drd1b (133133204): dopamine receptor D1 [K04144]
drd2a (133107947): dopamine receptor D2 [K04145]
drd2l (133128488): dopamine receptor D2 [K04145]
133133031: dopamine receptor D2 [K04145]
133134464: dopamine receptor D3 [K04146]
133119236: D(4) dopamine receptor-like [K04147]
hrh1 (133110671): histamine receptor H1 [K04149]
133111876: histamine H3 receptor-like isoform X1 [K04151]
133124838: 5-hydroxytryptamine receptor 1F-like [K04153]
133129354: LOW QUALITY PROTEIN: 5-hydroxytryptamine receptor 1E [K04153]
htr1d (133130263): 5-hydroxytryptamine receptor 1D [K04153]
133137717: 5-hydroxytryptamine receptor 1E-like [K04153]
htr1b (133137774): 5-hydroxytryptamine receptor 1B [K04153]
133142462: 5-hydroxytryptamine receptor 1A-alpha-like [K04153]
htr2cl1 (133124478): 5-hydroxytryptamine (serotonin) receptor 2C, G protein-coupled-like 1 [K04157]
htr2b (133127337): 5-hydroxytryptamine receptor 2B [K04157]
htr4 (133125255): 5-hydroxytryptamine receptor 4 [K04160]
133131526: 5-hydroxytryptamine receptor 4 [K04160]
133133249: 5-hydroxytryptamine receptor 4 [K04160]
si:dkey-247m21.3 (133142174): 5-hydroxytryptamine receptor 4 [K04160]
133117076: 5-hydroxytryptamine receptor 5 [K04161]
htr5ab (133125720): 5-hydroxytryptamine receptor 5 [K04161]
htr6 (133139535): 5-hydroxytryptamine receptor 6 [K04162]
mc3r (133138887): melanocortin 3 receptor [K04201]
133135823: delta-type opioid receptor [K04213]
oprm1 (133118145): mu-type opioid receptor [K04215]
133122891: mu-type opioid receptor [K04215]
133110126: nociceptin receptor [K04216]
oprl1 (133138868): nociceptin receptor [K04216]
tacr1a (133140728): tachykinin receptor 1 [K04222]
tacr2 (133118721): tachykinin receptor 2 [K04223]
tacr3a (133130978): tachykinin receptor 3 [K04224]
133135129: tachykinin receptor 3 [K04224]
133110489: adenosine receptor A3-like [K04265]
133139477: adenosine receptor A1-like [K04265]
133135752: adenosine receptor A2a [K04266]
adora2aa (133140547): adenosine receptor A2a [K04266]
133107958: adenosine receptor A2b [K04267]
adora2b (133134031): adenosine receptor A2b [K04267]
133130748: adenosine receptor A3 [K04268]
133107478: P2Y purinoceptor 2 [K04269]
p2ry1 (133107996): P2Y purinoceptor 1 [K04270]
si:dkey-78k11.9 (133110479): P2Y purinoceptor 1 [K04270]
133119360: P2Y purinoceptor 1 [K04270]
p2ry4 (133124343): P2Y purinoceptor 4 [K04271]
133133233: P2Y purinoceptor 4 [K04271]
p2ry12 (133108435): P2Y purinoceptor 12 [K04298]
133114295: cAMP-dependent protein kinase catalytic subunit alpha-like isoform X1 [K04345; EC 2.7.11.11]
133117270: cAMP-dependent protein kinase catalytic subunit alpha isoform X1 [K04345; EC 2.7.11.11]
prkacba (133126455): (RefSeq) protein kinase, cAMP-dependent, catalytic, beta a [K04345; EC 2.7.11.11]
prkacbb (133128547): (RefSeq) protein kinase, cAMP-dependent, catalytic, beta b [K04345; EC 2.7.11.11]
133114511: guanine nucleotide-binding protein G(I)/G(S)/G(O) subunit gamma-12 [K04347]
gng12b (133126957): guanine nucleotide-binding protein G(I)/G(S)/G(O) subunit gamma-12 [K04347]
gng12a (133129715): guanine nucleotide-binding protein G(I)/G(S)/G(O) subunit gamma-12 [K04347]
133130128: guanine nucleotide-binding protein G(o) subunit alpha isoform X1 [K04534]
133109739: guanine nucleotide-binding protein G(I)/G(S)/G(T) subunit beta-1 [K04536]
gnb1a (133138377): guanine nucleotide-binding protein G(I)/G(S)/G(T) subunit beta-1 [K04536]
133123385: guanine nucleotide-binding protein G(I)/G(S)/G(T) subunit beta-2 [K04537]
gnb2 (133132787): guanine nucleotide-binding protein G(I)/G(S)/G(T) subunit beta-2 [K04537]
133111366: guanine nucleotide-binding protein subunit beta-5 [K04539]
gnb5a (133131170): guanine nucleotide-binding protein subunit beta-5 [K04539]
si:dkey-204f11.64 (133114463): guanine nucleotide-binding protein G(I)/G(S)/G(O) subunit gamma-5 [K04542]
si:ch211-286b5.5 (133122212): guanine nucleotide-binding protein G(I)/G(S)/G(O) subunit gamma-5 [K04542]
gng5 (133126017): guanine nucleotide-binding protein G(I)/G(S)/G(O) subunit gamma-5 [K04542]
133129810: guanine nucleotide-binding protein G(I)/G(S)/G(O) subunit gamma-5 [K04542]
gng7 (133126504): guanine nucleotide-binding protein G(I)/G(S)/G(O) subunit gamma-7 [K04543]
gng8 (133133755): guanine nucleotide-binding protein G(I)/G(S)/G(O) subunit gamma-8 [K04544]
133122671: guanine nucleotide-binding protein G(I)/G(S)/G(O) subunit gamma-13 [K04547]
gngt1 (133137998): guanine nucleotide-binding protein G(T) subunit gamma-T1 [K04548]
gngt2b (133122935): guanine nucleotide-binding protein G(I)/G(S)/G(O) subunit gamma-T2 [K04549]
133124170: metabotropic glutamate receptor 1 [K04603]
grm1a (133128215): metabotropic glutamate receptor 1 [K04603]
grm5b (133107262): metabotropic glutamate receptor 5 [K04604]
grm5a (133133979): metabotropic glutamate receptor 5 [K04604]
133109692: metabotropic glutamate receptor 4-like [K04607]
grm6a (133138446): metabotropic glutamate receptor 6 [K04608]
gabbr1a (133135542): gamma-aminobutyric acid type B receptor [K04615]
gabbr2 (133136249): gamma-aminobutyric acid type B receptor [K04615]
gabbr1b (133137733): gamma-aminobutyric acid type B receptor [K04615]
133139197: gamma-aminobutyric acid type B receptor [K04615]
gnai1 (133118805): guanine nucleotide-binding protein G(i) subunit alpha-1 [K04630]
133134715: guanine nucleotide-binding protein G(i) subunit alpha-1-like [K04630]
133138258: guanine nucleotide-binding protein G(i) subunit alpha-2 isoform X1 [K04630]
gnas (133109637): guanine nucleotide-binding protein G(s) subunit alpha [K04632]
133138799: guanine nucleotide-binding protein G(s) subunit alpha [K04632]
gnal (133126539): guanine nucleotide-binding protein G(olf) subunit alpha [K04633]
133137082: guanine nucleotide-binding protein G(olf) subunit alpha [K04633]
133110148: nicotinic acetylcholine receptor alpha-4 [K04806]
chrna4b (133138572): nicotinic acetylcholine receptor alpha-4 [K04806]
133130305: neuronal acetylcholine receptor subunit alpha-3-like [K04808]
chrnb2 (133123966): nicotinic acetylcholine receptor beta-2 [K04813]
chrnb5a (133130266): nicotinic acetylcholine receptor beta-2 [K04813]
133134805: nicotinic acetylcholine receptor beta-2 [K04813]
133136433: nicotinic acetylcholine receptor beta-2 [K04813]
133127302: 5-hydroxytryptamine receptor 3A-like [K04819]
slc6a1b (133110543): solute carrier family 6 (neurotransmitter transporter, GABA) member 1 [K05034]
133118907: solute carrier family 6 (neurotransmitter transporter, GABA) member 1 [K05034]
133111944: sodium-dependent noradrenaline transporter-like [K05035]
slc6a3 (133138393): solute carrier family 6 (neurotransmitter transporter, dopamine) member 3 [K05036]
slc6a4a (133132702): solute carrier family 6 (neurotransmitter transporter, serotonin) member 4 [K05037]
slc6a4b (133140888): solute carrier family 6 (neurotransmitter transporter, serotonin) member 4 [K05037]
slc6a5 (133111108): solute carrier family 6 (neurotransmitter transporter, glycine) member 5/9 [K05038]
slc6a9 (133128402): solute carrier family 6 (neurotransmitter transporter, glycine) member 5/9 [K05038]
133130409: solute carrier family 6 (neurotransmitter transporter, glycine) member 5/9 [K05038]
slc6a11b (133110542): solute carrier family 6 (neurotransmitter transporter, GABA) member 11 [K05044]
133108226: sodium- and chloride-dependent GABA transporter 2-like [K05045]
gabra5 (133123263): gamma-aminobutyric acid receptor subunit alpha [K05175]
133123465: gamma-aminobutyric acid receptor subunit alpha [K05175]
gabra2a (133130083): gamma-aminobutyric acid receptor subunit alpha [K05175]
133130708: gamma-aminobutyric acid receptor subunit alpha [K05175]
133132565: gamma-aminobutyric acid receptor subunit alpha [K05175]
gabra1 (133132847): gamma-aminobutyric acid receptor subunit alpha [K05175]
gabra6b (133133257): gamma-aminobutyric acid receptor subunit alpha [K05175]
gabra4 (133134792): gamma-aminobutyric acid receptor subunit alpha [K05175]
133135837: gamma-aminobutyric acid receptor subunit alpha [K05175]
gabrb3 (133123261): gamma-aminobutyric acid receptor subunit beta [K05181]
gabrb1 (133130479): gamma-aminobutyric acid receptor subunit beta [K05181]
133132975: gamma-aminobutyric acid receptor subunit beta [K05181]
133134895: gamma-aminobutyric acid receptor subunit beta [K05181]
gabrd (133138675): gamma-aminobutyric acid receptor subunit delta [K05184]
133124178: gamma-aminobutyric acid receptor subunit gamma [K05186]
gabrg1 (133131501): gamma-aminobutyric acid receptor subunit gamma [K05186]
gabrg2 (133132584): gamma-aminobutyric acid receptor subunit gamma [K05186]
133135836: gamma-aminobutyric acid receptor subunit gamma [K05186]
gabrzb (133118151): gamma-aminobutyric acid receptor subunit pi [K05189]
gabrz (133121766): gamma-aminobutyric acid receptor subunit pi [K05189]
gabrp (133124405): gamma-aminobutyric acid receptor subunit pi [K05189]
133128361: gamma-aminobutyric acid receptor subunit rho-2-like isoform X1 [K05190]
gabrb4 (133132548): gamma-aminobutyric acid receptor subunit theta [K05192]
glra1 (133124321): glycine receptor alpha-1 [K05193]
glra3 (133130539): glycine receptor alpha-3 [K05195]
133135216: glycine receptor alpha-3 [K05195]
133130752: glycine receptor beta [K05196]
glrbb (133135784): glycine receptor beta [K05196]
gria1a (133123312): glutamate receptor 1 [K05197]
133132295: glutamate receptor 1 [K05197]
gria3b (133123215): glutamate receptor 3 [K05199]
133132268: glutamate receptor 3 [K05199]
gria4a (133107646): glutamate receptor 4 [K05200]
133132276: glutamate receptor 4 [K05200]
133107798: glutamate receptor, ionotropic kainate 1 [K05201]
grik1a (133132560): glutamate receptor, ionotropic kainate 1 [K05201]
grik2 (133123782): glutamate receptor, ionotropic kainate 2 [K05202]
grik3 (133124091): glutamate receptor, ionotropic kainate 3 [K05203]
grik4 (133107687): glutamate receptor, ionotropic kainate 4 [K05204]
133132519: glutamate receptor, ionotropic kainate 4 [K05204]
grik5 (133125378): glutamate receptor, ionotropic kainate 5 [K05205]
133136168: glutamate receptor, ionotropic kainate 5 [K05205]
grin2aa (133114121): glutamate receptor ionotropic, NMDA 2A [K05209]
133119730: glutamate receptor ionotropic, NMDA 2A [K05209]
133114600: glutamate receptor ionotropic, NMDA 2B [K05210]
grin2bb (133121811): glutamate receptor ionotropic, NMDA 2B [K05210]
133122112: glutamate receptor ionotropic, NMDA 2C-like [K05211]
grin3a (133141539): glutamate receptor ionotropic, NMDA 3A [K05213]
grin3bb (133125987): glutamate receptor ionotropic, NMDA 3B [K05214]
133129012: glutamate receptor ionotropic, NMDA 3B [K05214]
p2rx2 (133140956): P2X purinoceptor 2 [K05216]
133135541: P2X purinoceptor 3-like isoform X1 [K05217]
p2rx4a (133105569): P2X purinoceptor 4 [K05218]
p2rx4b (133139946): P2X purinoceptor 4 [K05218]
133108616: P2X purinoceptor 5 [K05219]
p2rx5 (133133128): P2X purinoceptor 5 [K05219]
pomca (133128751): proopiomelanocortin [K05228]
agrp (133130018): agouti related protein [K05231]
133132972: tachykinin 1 [K05239]
tac1 (133137476): tachykinin 1 [K05239]
tac3b (133110286): tachykinin 3 [K05240]
tac3a (133139376): tachykinin 3 [K05240]
133130483: excitatory amino acid transporter 3-like [K05612]
slc1a1 (133135270): excitatory amino acid transporter 3 [K05612]
slc1a2b (133111433): solute carrier family 1 (glial high affinity glutamate transporter), member 2 [K05613]
slc1a9 (133114424): solute carrier family 1 (glial high affinity glutamate transporter), member 2 [K05613]
133130364: solute carrier family 1 (glial high affinity glutamate transporter), member 2 [K05613]
slc1a3a (133140309): solute carrier family 1 (glial high affinity glutamate transporter), member 3 [K05614]
slc1a6 (133126181): solute carrier family 1 (high affinity glutamate/aspartate transporter), member 6 [K05617]
drd6b (133122450): dopamine receptor D5 [K05840]
drd5a (133135206): dopamine receptor D5 [K05840]
plcb3 (133123141): phosphatidylinositol phospholipase C, beta [K05858; EC 3.1.4.11]
133127983: phosphatidylinositol phospholipase C, beta [K05858; EC 3.1.4.11]
plcb2 (133133729): phosphatidylinositol phospholipase C, beta [K05858; EC 3.1.4.11]
plcb1 (133136770): phosphatidylinositol phospholipase C, beta [K05858; EC 3.1.4.11]
plcb4a (133136790): phosphatidylinositol phospholipase C, beta [K05858; EC 3.1.4.11]
adcy1a (133127041): adenylate cyclase 1 [K08041; EC 4.6.1.1]
133137554: adenylate cyclase 1 [K08041; EC 4.6.1.1]
adcy2a (133128258): adenylate cyclase 2 [K08042; EC 4.6.1.1]
adcy2b (133136678): adenylate cyclase 2 [K08042; EC 4.6.1.1]
adcy3a (133130001): adenylate cyclase 3 [K08043; EC 4.6.1.1]
adcy5 (133123675): adenylate cyclase 5 [K08045; EC 4.6.1.1]
133138321: adenylate cyclase 6 [K08046; EC 4.6.1.1]
adcy7 (133111290): adenylate cyclase 7 [K08047; EC 4.6.1.1]
133130254: adenylate cyclase 7 [K08047; EC 4.6.1.1]
133128458: adenylate cyclase 8 [K08048; EC 4.6.1.1]
adcy8 (133137625): adenylate cyclase 8 [K08048; EC 4.6.1.1]
133113914: adenylate cyclase 9 [K08049; EC 4.6.1.1]
slc18a2 (133118427): MFS transporter, DHA1 family, solute carrier family 18 (vesicular amine transporter), member A1/2 [K08155]
133140928: MFS transporter, DHA1 family, solute carrier family 18 (vesicular amine transporter), member A1/2 [K08155]
133121345: P2Y purinoceptor 11 [K08387]
p2ry11 (133121346): P2Y purinoceptor 11 [K08387]
p2ry13 (133108421): P2Y purinoceptor 13 [K08388]
slc17a7a (133114203): MFS transporter, ACS family, solute carrier family 17 (sodium-dependent inorganic phosphate cotransporter), member 6/7/8 [K12302]
133122174: MFS transporter, ACS family, solute carrier family 17 (sodium-dependent inorganic phosphate cotransporter), member 6/7/8 [K12302]
133131452: MFS transporter, ACS family, solute carrier family 17 (sodium-dependent inorganic phosphate cotransporter), member 6/7/8 [K12302]
slc17a8 (133135057): MFS transporter, ACS family, solute carrier family 17 (sodium-dependent inorganic phosphate cotransporter), member 6/7/8 [K12302]
133136731: high-affinity choline transporter 1-like [K14387]
133137784: high-affinity choline transporter 1-like [K14387]
133118561: MFS transporter, DHA1 family, solute carrier family 18 (vesicular acetylcholine transporter), member A3 [K14636]
slc18a3a (133122478): MFS transporter, DHA1 family, solute carrier family 18 (vesicular acetylcholine transporter), member A3 [K14636]
133110424: solute carrier family 32 (vesicular inhibitory amino acid transporter) [K15015]
si:dkey-126h10.1 (133128250): solute carrier family 32 (vesicular inhibitory amino acid transporter) [K15015]
133139152: solute carrier family 32 (vesicular inhibitory amino acid transporter) [K15015]
prkcba (133114245): (RefSeq) protein kinase C, beta a isoform X1 [K19662; EC 2.7.11.13]
133114282: protein kinase C beta type isoform X1 [K19662; EC 2.7.11.13]
prkcg (133129633): (RefSeq) protein kinase C alpha type isoform X1 [K19663; EC 2.7.11.13]
133110119: opioid growth factor receptor [K27951]
ogfrl1 (133117872): opioid growth factor receptor [K27951]
ogfr (133138923): opioid growth factor receptor [K27951]
